Chromatin organisation > post-translational histone modification > histone acetylation > NuA4 histone acetyltransferase complex > module shared with NuA4/SWR1 complexes
Oryza sativa ssp. indica, MapMan bin assignment (PLAZA 5.0)

Identifier: 12.3.1.1.5
Parent bin: Chromatin organisation > post-translational histone modification > histone acetylation > NuA4 histone acetyltransferase complex
Child terms with annotated genes: Chromatin organisation > post-translational histone modification > histone acetylation > NuA4 histone acetyltransferase complex > module shared with NuA4/SWR1 complexes > component ARP4 (1); Chromatin organisation > post-translational histone modification > histone acetylation > NuA4 histone acetyltransferase complex > module shared with NuA4/SWR1 complexes > component YAF9 (1); Chromatin organisation > post-translational histone modification > histone acetylation > NuA4 histone acetyltransferase complex > module shared with NuA4/SWR1 complexes > recruitment factor component SWC4 (1)

Chromatin organisation > post-translational histone modification > histone acetylation > NuA4 histone acetyltransferase complex > module shared with NuA4/SWR1 complexes > component ARP4 (1):
- OsR498G0815135700.01

Chromatin organisation > post-translational histone modification > histone acetylation > NuA4 histone acetyltransferase complex > module shared with NuA4/SWR1 complexes > component YAF9 (1):
OsR498G0611593100.01

Chromatin organisation > post-translational histone modification > histone acetylation > NuA4 histone acetyltransferase complex > module shared with NuA4/SWR1 complexes > recruitment factor component SWC4 (1):
- OsR498G0511266300.01
